Organism: Lotus japonicus
Source: PlantRegMap (part 1 of 5)
Method: promoter scan with the factor's binding motif, no further support

Genes with the motif in their promoter (8288):
Lj5g3v1003280, Lj4g3v1213520, Lj5g3v2013830, Lj0g3v0005229, Lj0g3v0191559, Lj2g3v0879020, Lj3g3v3736630, Lj2g3v0855270, Lj2g3v0742060, Lj3g3v0718750, Lj2g3v1226750, Lj2g3v1670790, Lj2g3v0914610, Lj0g3v0017409, Lj4g3v2422650, Lj0g3v0213109, Lj0g3v0130509, Lj0g3v0089239, Lj2g3v2937480, Lj1g3v0203190, Lj1g3v0318530, Lj3g3v2679630, Lj5g3v0508110, Lj0g3v0287159, Lj1g3v2461220,
Lj5g3v2263970, Lj4g3v2846170, Lj6g3v1604030, Lj0g3v0259359, Lj0g3v0085919, Lj5g3v0790850, Lj0g3v0261759, Lj0g3v0285899, Lj0g3v0279299, Lj0g3v0284859, Lj6g3v2006650, Lj1g3v0982020, Lj1g3v2808020, Lj0g3v0257079, Lj2g3v1349210, Lj2g3v0878740, Lj5g3v0998820, Lj4g3v1329980, Lj1g3v3022250, Lj0g3v0084419, Lj3g3v1380480, Lj0g3v0171689, Lj4g3v2404370, Lj3g3v2575860, Lj0g3v0192519,
Lj5g3v1500470, Lj0g3v0123939, Lj0g3v0059729, Lj0g3v0265639, Lj0g3v0188589, Lj0g3v0089939, Lj6g3v1077980, Lj2g3v2315030, Lj6g3v0925890, Lj1g3v1841240, Lj6g3v1333120, Lj0g3v0049879, Lj4g3v1273810, Lj1g3v1441400, Lj3g3v3085580, Lj0g3v0288639, Lj1g3v1290350, Lj1g3v4779470, Lj3g3v2185870, Lj2g3v2522140, Lj4g3v2604490, Lj1g3v0410150, Lj5g3v0409300, Lj1g3v4693210, Lj3g3v3386540,
Lj0g3v0177169, Lj2g3v2001730, Lj0g3v0273249, Lj1g3v4763920, Lj6g3v2145450, Lj0g3v0200899, Lj1g3v0411300, Lj0g3v0234669, Lj0g3v0062279, Lj3g3v3097580, Lj5g3v2110890, Lj1g3v3833760, Lj4g3v0575040, Lj0g3v0005999, Lj1g3v1386870, Lj0g3v0088119, Lj0g3v0252319, Lj1g3v4080430, Lj1g3v1638720, Lj0g3v0246319, Lj6g3v0657890, Lj4g3v1345800, Lj0g3v0252669, Lj4g3v1330220, Lj0g3v0096789,
Lj0g3v0204149, Lj2g3v1550380, Lj1g3v4081810, Lj0g3v0286039, Lj2g3v2173040, Lj0g3v0129599, Lj0g3v0247829, Lj4g3v2641090, Lj0g3v0228169, Lj0g3v0103789, Lj1g3v4692790, Lj2g3v0047150, Lj1g3v0672200, Lj6g3v0925880, Lj0g3v0149309, Lj6g3v1314080, Lj1g3v4467770, Lj1g3v4918710, Lj2g3v0635590, Lj3g3v2850080, Lj0g3v0243669, Lj0g3v0152329, Lj4g3v0137720, Lj4g3v2820240, Lj0g3v0263059,
Lj5g3v0616110, Lj1g3v0652060, Lj0g3v0045829, Lj0g3v0107389, Lj3g3v2188220, Lj1g3v2921620, Lj3g3v2741820, Lj1g3v4575220, Lj3g3v1239940, Lj0g3v0103889, Lj1g3v3312140, Lj0g3v0203089, Lj4g3v2172800, Lj0g3v0229939, Lj0g3v0035239, Lj2g3v1378790.3, Lj1g3v0052580, Lj3g3v1438160, Lj2g3v1130670, Lj1g3v1787520, Lj0g3v0182119, Lj2g3v2485710, Lj4g3v2214990, Lj6g3v1105020, Lj4g3v2630940.3,
Lj4g3v2227890, Lj1g3v4714100, Lj2g3v1984480, Lj4g3v3114650, Lj5g3v1208440, Lj1g3v4446890, Lj1g3v1526140, Lj1g3v2372300, Lj1g3v0809820, Lj1g3v3902840, Lj2g3v2197630, Lj3g3v0307990, Lj3g3v1261200, Lj1g3v2100380, Lj0g3v0166159, Lj1g3v2095740, Lj4g3v2526020, Lj2g3v1573010, Lj5g3v0508100, Lj5g3v1483530, Lj6g3v1915870, Lj4g3v2283970, Lj3g3v0116140.2, Lj4g3v0450810, Lj1g3v4069200,
Lj0g3v0050799, Lj0g3v0197469, Lj0g3v0068509, Lj0g3v0205469, Lj0g3v0073629, Lj1g3v3834120, Lj5g3v2288830, Lj6g3v1412690, Lj0g3v0019449, Lj2g3v2878330, Lj4g3v2107220, Lj2g3v0104930, Lj3g3v3337380, Lj6g3v1392510, Lj2g3v2736520, Lj0g3v0243969, Lj0g3v0126569, Lj1g3v2979230, Lj0g3v0134949, Lj0g3v0243449, Lj1g3v0318270, Lj0g3v0274099, Lj1g3v1442560, Lj1g3v1092560, Lj2g3v0632710,
Lj0g3v0077169, Lj2g3v1520910, Lj4g3v0385900, Lj1g3v4668260, Lj5g3v1117210, Lj5g3v0630270, Lj4g3v2046160, Lj1g3v1798640, Lj5g3v1949730, Lj2g3v3413350, Lj5g3v2045020, Lj1g3v0051010, Lj0g3v0079219, Lj1g3v1147480, Lj4g3v2513890, Lj0g3v0026819, Lj1g3v4875700, Lj2g3v0777340, Lj2g3v1022970, Lj0g3v0185059, Lj1g3v2533760, Lj0g3v0250799, Lj0g3v0161979, Lj5g3v0975710, Lj1g3v1205670,
Lj0g3v0151729, Lj1g3v2582400.2, Lj0g3v0120589, Lj1g3v4118240, Lj3g3v0821090, Lj1g3v4139420, Lj1g3v1399260, Lj4g3v1335110, Lj0g3v0179149, Lj0g3v0189609, Lj2g3v3340810, Lj4g3v1274980, Lj3g3v0935540, Lj4g3v0620080, Lj0g3v0032429, Lj4g3v0333690, Lj5g3v1264030, Lj6g3v2118950, Lj0g3v0282209, Lj1g3v1363340, Lj0g3v0261629, Lj0g3v0050599, Lj0g3v0247509, Lj5g3v0411340, Lj1g3v0114210,
Lj3g3v1038710, Lj0g3v0020329, Lj6g3v1753200, Lj4g3v0668270, Lj0g3v0163329, Lj0g3v0007909, Lj3g3v3752060, Lj2g3v0743120, Lj3g3v0664850, Lj3g3v3386550, Lj1g3v4919890, Lj0g3v0236369, Lj3g3v0537380, Lj3g3v3131870, Lj1g3v4692930, Lj5g3v2027170, Lj1g3v4916310, Lj3g3v3069020, Lj1g3v0364090, Lj3g3v2693040, Lj1g3v4156000, Lj1g3v2125970, Lj3g3v3668650, Lj2g3v1985360, Lj0g3v0271649,
Lj6g3v1414820, Lj3g3v0461750, Lj5g3v0291750, Lj0g3v0140479, Lj1g3v4446880, Lj0g3v0093019, Lj3g3v0509640, Lj0g3v0246579, Lj1g3v3641910, Lj0g3v0203899, Lj3g3v0129290, Lj1g3v2095690, Lj1g3v2126090, Lj0g3v0102609, Lj4g3v0462600, Lj1g3v5020880, Lj6g3v0920330, Lj0g3v0212119, Lj0g3v0276979, Lj0g3v0264239, Lj0g3v0085209, Lj3g3v2318150, Lj0g3v0162369, Lj5g3v1003240, Lj0g3v0117979,
Lj0g3v0002699, Lj0g3v0257909, Lj5g3v1131740, Lj0g3v0068789, Lj0g3v0258289, Lj1g3v1386480, Lj4g3v1097290, Lj3g3v2575510, Lj3g3v2309700, Lj4g3v0806630, Lj0g3v0281779, Lj0g3v0176929, Lj0g3v0250919, Lj0g3v0125529, Lj1g3v3834100, Lj0g3v0127609, Lj0g3v0185399, Lj1g3v3944870, Lj1g3v4069210, Lj1g3v4862660, Lj0g3v0283579, Lj1g3v2264770, Lj1g3v0261830, Lj1g3v1360000, Lj0g3v0156149,
Lj2g3v0076290, Lj1g3v4226620, Lj0g3v0082099, Lj4g3v2828960, Lj0g3v0175779, Lj3g3v0840550, Lj4g3v0510040, Lj2g3v1730240, Lj0g3v0139409, Lj0g3v0008929, Lj1g3v0117810, Lj2g3v0632410, Lj1g3v3716280, Lj1g3v5031290, Lj1g3v2994550, Lj0g3v0271979, Lj1g3v0268780, Lj5g3v1627880, Lj1g3v0415270, Lj0g3v0003829, Lj6g3v2255750, Lj4g3v0620180, Lj1g3v0948640, Lj0g3v0147489, Lj0g3v0240689,
Lj0g3v0221499, Lj0g3v0127249, Lj0g3v0040709, Lj0g3v0060589, Lj5g3v0614660, Lj0g3v0076199, Lj0g3v0214779, Lj1g3v4763610, Lj1g3v1079330, Lj3g3v2309730, Lj0g3v0056769, Lj3g3v0964210, Lj3g3v2995860, Lj0g3v0262819, Lj0g3v0153389, Lj0g3v0274849, Lj1g3v4419800, Lj3g3v0306960, Lj3g3v3640200, Lj0g3v0092639, Lj0g3v0093619, Lj4g3v0709670, Lj1g3v2153390, Lj3g3v3463460, Lj3g3v1049000,
Lj5g3v0614810, Lj3g3v3513740, Lj6g3v2017330, Lj1g3v4107070, Lj0g3v0108759, Lj1g3v4383300, Lj4g3v3002650, Lj6g3v0366950, Lj5g3v0681180, Lj0g3v0180699, Lj1g3v3847150, Lj5g3v0309020, Lj4g3v2618580, Lj2g3v1875620, Lj0g3v0193089, Lj1g3v3381210, Lj6g3v1357540, Lj0g3v0134479, Lj1g3v0785940, Lj3g3v1667290, Lj1g3v2338920, Lj0g3v0150909, Lj0g3v0286829, Lj2g3v1389430, Lj2g3v0636870,
Lj0g3v0221099, Lj1g3v0982030, Lj5g3v0586520, Lj5g3v2166180, Lj1g3v2325480, Lj4g3v1598210, Lj0g3v0078539, Lj1g3v4432130, Lj0g3v0194609, Lj0g3v0254129, Lj0g3v0184359, Lj0g3v0043699, Lj1g3v0268600, Lj0g3v0016879, Lj0g3v0032589, Lj4g3v0462490, Lj1g3v3892070, Lj2g3v2277510, Lj1g3v2582380, Lj2g3v1536140, Lj1g3v1698940, Lj0g3v0034909, Lj0g3v0078989, Lj5g3v0528960, Lj1g3v3137750,
Lj1g3v2994520, Lj3g3v2578310, Lj2g3v0621250, Lj6g3v2168620, Lj2g3v1757260, Lj4g3v1259060, Lj1g3v3979380, Lj6g3v0143880, Lj1g3v1363380, Lj0g3v0235789, Lj5g3v2298230, Lj6g3v1982290, Lj2g3v0892270, Lj3g3v1131240, Lj6g3v1589740, Lj0g3v0107329, Lj5g3v0768300, Lj4g3v1273420, Lj1g3v1929100, Lj3g3v2062670, Lj2g3v1012870, Lj6g3v1126380, Lj0g3v0172329, Lj1g3v4753180, Lj6g3v0920850,
Ljchlorog3v0010700, Lj1g3v3904410, Lj1g3v4059180, Lj4g3v2717160, Lj4g3v0445700, Lj5g3v1889430, Lj3g3v0489490, Lj4g3v1983530, Lj3g3v0548530, Lj4g3v2249090, Lj0g3v0121469, Lj4g3v1936550, Lj0g3v0264009, Lj4g3v1880450, Lj0g3v0104579, Lj5g3v0659740, Lj6g3v1088910, Lj0g3v0142009, Lj1g3v4251260, Lj1g3v3592790, Lj3g3v0312140, Lj4g3v2882030, Lj0g3v0186639, Lj2g3v0878770, Lj0g3v0282629,
Lj4g3v1947730, Lj4g3v3113770, Lj0g3v0077719, Lj0g3v0104319, Lj5g3v1359450, Lj6g3v0326230, Lj0g3v0136079, Lj0g3v0265119, Lj1g3v1091400, Lj0g3v0244969, Lj1g3v1525850, Lj0g3v0069149, Lj6g3v1692540, Lj0g3v0099099, Lj1g3v0411350, Lj0g3v0174419, Lj2g3v0694710, Lj4g3v1708610, Lj4g3v1898860, Lj0g3v0192809, Lj2g3v0370410, Lj0g3v0198979, Lj1g3v4594340, Lj2g3v3034060, Lj3g3v0275680,
Lj0g3v0033639, Lj4g3v2215530, Lj1g3v3381170, Lj1g3v1930280, Lj2g3v0473860, Lj1g3v2251600, Lj6g3v1984590, Lj3g3v2905160, Lj6g3v0291910, Lj0g3v0142219, Lj4g3v0120440, Lj1g3v2671450, Lj0g3v0036839, Lj3g3v0393850, Lj0g3v0166999, Lj4g3v0385780, Lj0g3v0116769, Lj4g3v1881740, Ljchlorog3v0010750, Lj0g3v0042199, Lj0g3v0120319, Lj0g3v0200009, Lj1g3v2093210, Lj5g3v1015840, Lj4g3v0643940,
Lj4g3v1881230, Lj1g3v4703000, Lj6g3v0014550, Lj0g3v0271419, Lj1g3v2280650, Lj0g3v0210429, Lj4g3v0133560, Lj3g3v2863540, Lj0g3v0120049, Lj2g3v1988620, Lj4g3v3114550, Lj0g3v0017669, Lj3g3v0429630, Lj4g3v0073720, Lj0g3v0015259, Lj4g3v0619910, Lj5g3v1003590, Lj0g3v0097479, Lj2g3v2002150, Lj4g3v1107610, Lj2g3v3085360, Lj1g3v3441310, Lj2g3v1068780, Lj4g3v2335840, Lj0g3v0226839,
Lj1g3v2416570, Lj1g3v4931510, Lj3g3v3689940, Lj1g3v2251610, Lj0g3v0041879, Lj6g3v1966900, Lj0g3v0038279, Lj1g3v0476720, Lj3g3v2888250, Lj3g3v2248230, Lj2g3v1294200, Lj3g3v0614770, Lj4g3v0473010, Lj0g3v0055849, Lj0g3v0135319, Lj1g3v0589850, Lj1g3v4981000, Lj0g3v0283079, Lj0g3v0154919, Lj0g3v0122589, Lj2g3v1989130, Lj3g3v3117650, Lj1g3v5034510, Lj3g3v2416360, Lj0g3v0226249,
Lj1g3v2265060, Lj5g3v0616250, Lj3g3v0275670, Lj0g3v0275969, Lj0g3v0279589, Lj2g3v0044780, Lj1g3v3974950, Lj1g3v1548910, Lj6g3v0122820, Lj0g3v0281839, Lj4g3v1684370, Lj4g3v1866770, Lj0g3v0248659, Lj4g3v0643970, Lj1g3v4997270, Lj1g3v2896130, Lj3g3v0428450, Ljchlorog3v0010960, Lj3g3v0258350, Lj6g3v0657690, Lj0g3v0022119, Lj0g3v0180399, Lj5g3v2220270, Lj0g3v0092889, Lj1g3v4752480,
Lj4g3v3116360, Lj0g3v0219689, Lj2g3v0632280, Lj3g3v0755800, Lj2g3v1378790, Lj0g3v0210669, Lj0g3v0036689, Lj0g3v0112979, Lj1g3v0705370, Lj0g3v0036709, Lj5g3v1003430, Lj0g3v0150979, Lj1g3v3407720, Lj0g3v0084319, Lj0g3v0075689, Lj3g3v3527280, Lj0g3v0217009, Lj0g3v0256179, Lj5g3v1427940, Lj0g3v0272309, Lj0g3v0110379, Lj0g3v0174799, Lj3g3v0549590, Lj0g3v0048129, Lj3g3v2736210,
Lj6g3v0030180, Lj0g3v0277239, Lj1g3v2512570, Lj6g3v0920840, Lj0g3v0149999, Lj1g3v5020820, Lj4g3v1514840, Lj1g3v0415900, Lj0g3v0240439, Lj1g3v4433190, Lj1g3v2300710, Lj0g3v0013509, Lj6g3v0109740, Lj1g3v0175760, Lj2g3v2002890, Lj0g3v0131559, Lj4g3v1107960, Lj2g3v0039370, Lj1g3v3892220, Lj0g3v0058939, Lj1g3v4483920, Lj5g3v0322410, Lj0g3v0121729, Lj0g3v0214949, Lj6g3v1319760,
Lj0g3v0239329, Lj0g3v0081259, Lj0g3v0190739, Lj1g3v4590990, Lj3g3v0370490, Lj0g3v0213249, Lj4g3v2915440, Lj2g3v0690160, Lj2g3v0912030, Lj0g3v0121629, Lj3g3v3199790, Lj4g3v0119720, Ljchlorog3v0013410, Lj3g3v0950900, Lj0g3v0003549, Lj5g3v0998840, Lj2g3v1079670, Lj1g3v4407540, Lj1g3v4327740, Lj2g3v1758490, Lj3g3v3338430, Lj2g3v0661500, Lj0g3v0153279, Lj6g3v0958330, Lj2g3v1925650,
Lj4g3v2175060, Lj1g3v1386520, Lj0g3v0044729, Lj6g3v1104910, Lj3g3v2692930, Lj0g3v0003059, Lj5g3v2292610, Lj2g3v3210780, Lj0g3v0286029, Lj0g3v0270239, Lj3g3v3338560, Lj2g3v2661600, Lj0g3v0264019, Lj3g3v1571340, Lj3g3v0428400, Lj0g3v0101189, Lj5g3v0780750, Lj0g3v0238539, Lj3g3v2888320, Lj5g3v0817650, Lj3g3v0323450, Lj0g3v0244579, Lj6g3v0933460, Lj4g3v2645210, Lj4g3v2846320,
Lj0g3v0199089, Lj4g3v3015190, Lj1g3v1931420, Lj0g3v0171579, Lj0g3v0158779, Lj1g3v4680340, Lj0g3v0068799, Lj0g3v0239819, Lj5g3v1303310, Lj2g3v2736530, Lj1g3v3530560, Lj5g3v1873010, Lj3g3v0323270, Lj0g3v0062139, Lj6g3v1078360, Lj3g3v0965810, Lj6g3v1091190, Lj5g3v2288910, Lj0g3v0135459, Lj1g3v1786300, Lj0g3v0264249, Lj4g3v1273950, Lj0g3v0070199, Lj2g3v1024120, Lj5g3v1015540,
Lj4g3v0654530, Lj5g3v1517780, Lj0g3v0216229, Lj4g3v1330700, Lj5g3v0108400, Lj0g3v0207009, Lj1g3v3668830, Lj2g3v3260060, Lj3g3v0614780, Lj2g3v3339570, Lj2g3v0632050, Lj6g3v0486210, Lj3g3v0290290, Lj0g3v0111499, Lj0g3v0223609, Lj0g3v0158929, Lj0g3v0116369, Lj2g3v2878320, Lj2g3v1020070, Lj5g3v0528860, Lj1g3v1788160, Lj4g3v2692500, Lj0g3v0012349, Lj3g3v2809090, Lj0g3v0285199,
Lj2g3v1069050, Lj4g3v0473310, Lj0g3v0054089, Lj0g3v0129479, Lj4g3v0340960, Lj3g3v3032060, Lj4g3v0633620, Lj1g3v1787460, Lj0g3v0102779, Lj3g3v0526200, Lj2g3v1550460, Lj1g3v4808800, Lj5g3v2288960, Lj6g3v1966890, Lj5g3v0900840, Lj3g3v0948480, Lj0g3v0112419, Lj6g3v2006340, Lj6g3v1463930, Lj0g3v0078969, Lj2g3v1012850, Lj0g3v0120529, Lj0g3v0195169, Lj0g3v0265569, Lj4g3v0254350,
Lj4g3v0254260, Lj4g3v2363080, Lj3g3v3337470, Lj3g3v0139590, Lj0g3v0193859, Lj2g3v0813220, Lj0g3v0142679, Lj0g3v0121779, Lj0g3v0084069, Lj0g3v0201819, Lj2g3v0742080, Lj4g3v2253570, Lj2g3v2002180, Lj4g3v0510230, Lj2g3v1968270, Lj0g3v0221839, Lj0g3v0105319, Lj0g3v0117219, Lj1g3v0385360, Lj0g3v0251139, Lj1g3v1317010, Lj0g3v0259029, Lj0g3v0050199, Lj3g3v0139490, Lj6g3v0030170,
Lj0g3v0024019, Lj3g3v2900790, Lj4g3v3114530, Lj4g3v1880220, Lj5g3v0196880, Lj0g3v0091469, Lj0g3v0178269, Lj0g3v0218729, Lj0g3v0070589, Lj3g3v3312800, Lj4g3v0924530, Lj2g3v2001440, Lj0g3v0255849, Lj0g3v0107529, Lj5g3v1796900, Lj0g3v0154759, Lj5g3v2297870, Lj0g3v0129249, Lj4g3v0985730, Lj6g3v1887720, Lj2g3v2904710.3, Lj1g3v1526080, Lj4g3v0485460, Lj2g3v0934150, Lj5g3v1811420,
Lj2g3v0061800, Lj6g3v2222070, Lj5g3v1999250, Lj0g3v0137799, Lj6g3v0779840, Lj1g3v0269090, Lj0g3v0101439, Lj0g3v0163609, Lj1g3v0775750, Lj0g3v0098479, Lj4g3v3114900, Lj5g3v0134270, Lj6g3v1692430, Lj0g3v0077849, Lj0g3v0281099, Lj1g3v3182280, Lj0g3v0247859, Lj0g3v0184919, Lj6g3v2043120, Lj3g3v1631860, Lj0g3v0265209, Lj3g3v1295880, Lj0g3v0046309, Lj4g3v1894500, Lj3g3v2921060,
Lj3g3v2861380, Lj4g3v2313660, Lj0g3v0158159, Lj6g3v0938180, Lj2g3v3007320, Lj1g3v0426810, Lj2g3v2221850, Lj1g3v3834240, Lj0g3v0078459, Lj0g3v0278749, Lj3g3v1378420, Lj2g3v1019760, Lj0g3v0108129, Lj6g3v0393250, Lj0g3v0266459, Lj0g3v0159689, Lj1g3v3022260, Lj0g3v0115339, Lj0g3v0264149, Lj4g3v2214670, Lj0g3v0036989, Lj3g3v0462340, Lj0g3v0104369, Lj2g3v2879530, Lj5g3v2029620,
Lj5g3v0724700, Lj1g3v2124800, Lj1g3v5048300, Lj0g3v0170499, Lj3g3v0370380, Lj2g3v1349160, Lj2g3v1018650, Lj6g3v1055540, Lj3g3v2316570, Lj0g3v0267159, Lj3g3v0513020, Lj6g3v1559270, Lj2g3v1058250, Lj0g3v0264169, Lj2g3v1079560, Lj6g3v1901410, Lj0g3v0002419, Lj3g3v1126820, Lj2g3v1670800, Lj4g3v1215080, Lj5g3v0931320, Lj6g3v0451100, Lj5g3v1697450, Lj5g3v1839400, Lj3g3v0290080,
Lj0g3v0163249, Lj0g3v0170389, Lj4g3v0445630, Lj5g3v0942030, Lj0g3v0234059, Lj5g3v2288560, Lj4g3v2951180, Lj1g3v1615300, Lj0g3v0081279, Lj2g3v3007390, Lj1g3v4931460, Lj1g3v2580760, Lj1g3v1454030, Lj4g3v0189890, Lj5g3v2241210, Lj4g3v1335450, Lj0g3v0158149, Lj4g3v0423100, Lj0g3v0136399, Lj2g3v2609950, Lj0g3v0066139, Lj4g3v0119580, Lj0g3v0237889, Lj0g3v0170729, Lj3g3v2719900,
Lj1g3v3979290, Lj0g3v0278259, Lj6g3v0292020, Lj2g3v0919440, Lj0g3v0105409, Lj5g3v0626630, Lj2g3v0914770, Lj2g3v3109840, Lj4g3v0120320, Lj0g3v0061469, Lj0g3v0084989, Lj0g3v0254709, Lj1g3v5062560, Lj3g3v3700140, Lj3g3v0462250, Lj2g3v1349170, Lj0g3v0266239, Lj5g3v1792280, Lj4g3v0385850, Lj5g3v1277120, Lj0g3v0049169, Lj0g3v0006119, Lj2g3v0358850, Lj1g3v3975830, Lj1g3v3948110,
Lj6g3v0925900, Lj4g3v3093930, Lj5g3v0110920, Lj0g3v0033679, Lj1g3v3944860, Lj4g3v1107690, Lj2g3v2400270, Lj1g3v1276970, Lj4g3v2172730, Lj3g3v2172590, Lj4g3v2081410, Lj1g3v4480290, Lj4g3v0343330, Lj2g3v1757180, Lj5g3v1003610, Lj0g3v0130449, Lj1g3v3646440, Lj4g3v3015020, Lj0g3v0227079, Lj4g3v1376890, Lj0g3v0178729, Lj0g3v0014359, Lj4g3v1876880, Lj1g3v2001850, Lj2g3v2770080,
Lj6g3v1915950, Lj0g3v0096279, Lj5g3v0681140, Lj0g3v0151499, Lj1g3v4578380, Lj6g3v1329850, Lj3g3v0370470, Lj0g3v0207719, Lj3g3v0965840, Lj5g3v1949710, Lj0g3v0013439, Lj1g3v0270300, Lj4g3v2539330, Lj1g3v3729210, Lj2g3v3106250, Lj6g3v2081360, Lj0g3v0066799, Lj1g3v4830520, Lj1g3v3580430, Lj4g3v3002700, Lj1g3v3944970, Lj4g3v1600340, Lj0g3v0144979, Lj4g3v2970190, Lj6g3v1066020,
Lj0g3v0246559, Lj1g3v2611590, Lj2g3v2554840, Lj3g3v3701270, Lj2g3v1768680, Lj4g3v2478470, Lj6g3v0585680, Lj1g3v0579450, Lj0g3v0169249, Lj4g3v0473530, Lj6g3v0673390, Lj4g3v2139470, Lj3g3v3737680, Lj0g3v0259619, Lj6g3v2218490, Lj2g3v1024140, Lj2g3v0039250, Lj3g3v1131260, Lj6g3v0423720, Lj5g3v0941710, Lj1g3v1787510, Lj5g3v0710980, Lj0g3v0170059, Lj1g3v3384730, Lj5g3v1793360,
Lj2g3v3338920, Lj4g3v2604160, Lj0g3v0202269, Lj0g3v0077439, Lj0g3v0019049, Lj2g3v3059690, Lj0g3v0050029, Lj6g3v1382410, Lj0g3v0142599, Lj0g3v0142509, Lj2g3v0779490, Lj1g3v4954980, Lj6g3v2217020, Lj0g3v0170419, Lj2g3v1984820, Lj0g3v0285139, Lj0g3v0004239, Lj2g3v1058120, Lj2g3v1002750, Lj0g3v0109629, Lj1g3v0247910, Lj0g3v0018439, Lj0g3v0176979, Lj1g3v0705330, Lj6g3v0925620,
Lj4g3v0866460, Lj0g3v0120649, Lj1g3v3021140, Lj0g3v0273879, Lj1g3v4998360, Lj6g3v0814490, Lj0g3v0005119, Lj2g3v0450440, Lj4g3v2641060, Lj4g3v1957770, Lj3g3v2390800, Lj3g3v0754930, Lj0g3v0094799, Lj5g3v0525280, Lj0g3v0255989, Lj3g3v3165190, Lj3g3v3527300, Lj0g3v0241979, Lj2g3v2125450, Lj0g3v0125899, Lj5g3v0615760, Lj3g3v3189700, Lj3g3v3700130, Lj4g3v2717000, Lj3g3v2318210,
Lj3g3v1931820, Lj4g3v2284990, Lj2g3v2001930, Lj6g3v2218680, Lj1g3v0411250, Lj4g3v2311370, Lj5g3v1003070, Lj5g3v2112140, Lj2g3v1758480, Lj3g3v2809360, Lj0g3v0225639, Lj1g3v0037720, Lj4g3v0485900, Lj5g3v2217180, Lj2g3v2772370, Lj3g3v3213200, Lj2g3v1199950, Lj0g3v0220879, Lj0g3v0204039, Lj0g3v0021039, Lj2g3v1659230, Lj3g3v0826170, Lj4g3v1719760, Lj3g3v1527980, Lj2g3v2000300,
Lj4g3v2139190, Lj0g3v0156409, Lj0g3v0244679, Lj1g3v4694420, Lj1g3v0764260, Lj0g3v0042019, Lj0g3v0012339, Lj4g3v0959210, Lj2g3v1510620, Lj4g3v0924510, Lj2g3v0694760, Lj3g3v0755210, Lj1g3v4719670, Lj0g3v0018059, Lj0g3v0166049, Lj5g3v1314610, Lj3g3v2888510, Lj0g3v0024139, Lj6g3v0896480, Lj3g3v0392790, Lj3g3v1295940, Lj1g3v3892240, Lj0g3v0050709, Lj0g3v0110109, Lj3g3v2388610,
Lj3g3v2691770, Lj4g3v2668510, Lj0g3v0137289, Lj0g3v0152389, Lj5g3v0616260, Lj2g3v2148520, Lj3g3v1169170, Lj0g3v0091629, Lj0g3v0242109, Lj1g3v0958840, Lj1g3v3417770, Lj3g3v2286540, Lj2g3v2017420, Lj5g3v1769410, Lj4g3v1073760, Lj0g3v0081809, Lj0g3v0250859, Lj3g3v0893740, Lj1g3v4580640, Lj6g3v0000090, Lj4g3v0633510, Lj0g3v0235349, Lj0g3v0137759, Lj2g3v2088140, Lj4g3v2023840,
Lj3g3v1378360, Lj0g3v0080189, Lj0g3v0007899, Lj1g3v1786390, Lj0g3v0088379, Lj1g3v4647770, Lj0g3v0002639, Lj0g3v0103049, Lj1g3v4317490, Lj0g3v0200299, Lj6g3v0920310, Lj6g3v0607070, Lj0g3v0043509, Lj3g3v2320580, Lj6g3v1966360, Lj1g3v3385900, Lj1g3v0786060, Lj5g3v1003060, Lj1g3v4763580, Lj0g3v0065839, Lj3g3v2441870, Lj5g3v1724920, Lj5g3v0921060, Lj3g3v3117680, Lj2g3v1849250,
Lj3g3v0428860, Lj2g3v0716020, Lj5g3v2045260, Lj3g3v2693490, Lj1g3v2807700, Lj4g3v2003030, Lj1g3v3024060, Lj6g3v1949720, Lj6g3v1078610, Lj2g3v2646160, Lj0g3v0096089, Lj5g3v2179780, Lj3g3v3211100, Lj1g3v2251620, Lj2g3v0933990, Lj5g3v1811800, Lj1g3v4383290, Lj0g3v0169199, Lj0g3v0147819, Lj6g3v1382420, Lj0g3v0218159, Lj0g3v0071129, Lj3g3v3028970, Lj0g3v0099299, Lj1g3v4274420,
Lj3g3v2848930, Lj5g3v1796890, Lj6g3v2272120, Lj5g3v1208430, Lj1g3v2546310, Lj0g3v0107699, Lj0g3v0127079, Lj2g3v1390580, Lj3g3v0598490, Lj5g3v0186710, Lj0g3v0057099, Lj2g3v3106030, Lj0g3v0133759, Lj4g3v0000060, Lj4g3v0412620, Lj2g3v0744290, Lj0g3v0262969, Lj2g3v0690340, Lj6g3v0291930, Lj0g3v0116759, Lj0g3v0088009, Lj4g3v2754360, Lj3g3v3188540, Lj0g3v0280109, Lj4g3v1333210,
Lj1g3v4447060, Lj3g3v1993850, Lj6g3v1078200, Lj2g3v3335040, Lj6g3v0437310, Lj2g3v0227020, Lj4g3v0911400, Lj1g3v1481670, Lj2g3v3086520, Lj4g3v2989050, Lj5g3v2289000, Lj6g3v1116230, Lj0g3v0133519, Lj2g3v1987490, Lj3g3v3765520, Lj3g3v1571370, Lj0g3v0044189, Lj0g3v0268579, Lj5g3v0803030, Lj0g3v0042829, Lj6g3v2017580, Lj6g3v1946240, Lj0g3v0204939, Lj0g3v0139039, Lj4g3v1614790,
Lj0g3v0196459, Lj0g3v0125729, Lj3g3v0200870, Lj1g3v4446740, Lj2g3v1068600, Lj6g3v1329800, Lj5g3v1889590, Lj0g3v0002989, Lj3g3v0826110, Lj0g3v0263919, Lj2g3v0727350, Lj4g3v2882040, Lj0g3v0244999, Lj0g3v0023939, Lj2g3v0856590, Lj1g3v3443750, Lj1g3v0913160, Lj3g3v2318030, Lj3g3v0462050, Lj5g3v0508400, Lj6g3v1177290, Lj0g3v0110269, Lj5g3v1949840, Lj5g3v0642780, Lj1g3v4048460,
Lj0g3v0082529, Lj5g3v1236740, Lj2g3v2197610, Lj2g3v1550360, Lj2g3v1645540, Lj3g3v1417000, Lj2g3v2448220, Lj3g3v0618200, Lj5g3v1697740, Lj2g3v0088980, Lj0g3v0101919, Lj4g3v2093590, Lj0g3v0169919, Lj2g3v0062030, Lj0g3v0130519, Lj0g3v0240019, Lj3g3v3142930, Lj6g3v1392580, Lj4g3v1273840, Lj4g3v3081730, Lj3g3v1663520, Lj4g3v0972330, Lj0g3v0154439, Lj2g3v0914290, Lj1g3v2035120,
Lj3g3v2441710, Lj4g3v0340970, Lj1g3v0174690, Lj0g3v0257039, Lj3g3v3617740.2, Lj1g3v3930420, Lj1g3v1686730, Lj0g3v0071079, Lj3g3v0787260, Lj0g3v0067339, Lj2g3v2001790, Lj3g3v2095950, Lj1g3v3809460, Lj6g3v2275030, Lj0g3v0271769, Lj1g3v3641820, Lj0g3v0103439, Lj1g3v4593290, Lj6g3v1444520, Lj3g3v3475710, Lj3g3v1132380, Lj0g3v0163579, Lj5g3v0526300, Lj3g3v0821160, Lj3g3v0429370,
Lj4g3v2628830, Lj4g3v1597010, Lj1g3v4140640, Lj0g3v0060029, Lj0g3v0045099, Lj6g3v1826350, Lj3g3v2172570, Lj1g3v1911730, Lj6g3v0000040, Lj0g3v0120139, Lj3g3v1403900, Lj0g3v0171839, Lj2g3v1437170, Lj0g3v0004019, Lj1g3v4579180, Lj2g3v1732340, Lj6g3v0935900, Lj4g3v0948900, Lj5g3v1204450, Lj4g3v0280790, Lj0g3v0139099, Lj0g3v0164299, Lj6g3v2274680, Lj0g3v0009959, Lj1g3v3917990,
Lj1g3v4916360, Lj6g3v0815630, Lj1g3v3835680, Lj2g3v1024330, Lj4g3v0340760, Lj0g3v0178309, Lj0g3v0007419, Lj3g3v2666490, Lj4g3v2313600, Lj0g3v0158859, Lj1g3v0115350, Lj3g3v2635560, Lj3g3v3639070, Lj0g3v0083859, Lj2g3v3224400, Lj1g3v2001840, Lj1g3v3740560, Lj1g3v0589820, Lj6g3v1392530, Lj3g3v2172580, Lj2g3v2124660, Lj6g3v1549200, Lj0g3v0214199, Lj3g3v2574480, Lj5g3v2264200,
Lj1g3v3558160, Lj0g3v0256329, Lj4g3v1214920, Lj5g3v0900850, Lj6g3v2006500, Lj1g3v2872790, Ljchlorog3v0013400, Lj6g3v0925910, Lj5g3v1777190, Lj4g3v0783230, Lj6g3v0497270, Lj3g3v1739300, Lj4g3v1154240, Lj0g3v0024759, Lj2g3v1457550, Lj4g3v0620610, Lj3g3v2691700, Lj5g3v2112160, Lj4g3v0338090, Lj0g3v0281319, Lj3g3v1729090, Lj3g3v1339020, Lj0g3v0170149, Lj0g3v0224609, Lj3g3v2660970,
Lj1g3v3368880, Lj1g3v4483580, Lj1g3v3443690, Lj0g3v0112859, Lj3g3v0306860, Lj3g3v0950810, Lj2g3v3085490, Lj1g3v1548900, Lj3g3v1292350, Lj0g3v0001619, Lj1g3v0250130, Lj0g3v0077349, Lj5g3v1412880, Lj0g3v0100779, Lj5g3v0308400, Lj0g3v0060749, Lj0g3v0130489, Lj5g3v1003840, Lj1g3v2095530, Lj1g3v4885910, Lj2g3v3109950, Lj0g3v0096579, Lj1g3v4864270, Lj1g3v4578710, Lj5g3v1118470,
Lj0g3v0247179, Lj1g3v0416330, Lj0g3v0133349, Lj0g3v0223199.2, Lj0g3v0080109, Lj0g3v0218299, Lj4g3v1440950, Lj5g3v1601800, Lj0g3v0058619, Lj1g3v2139690, Lj1g3v3102630, Lj4g3v2401110, Lj0g3v0111169, Lj4g3v3014590, Lj5g3v1806960, Lj0g3v0018899, Lj3g3v0042030, Lj3g3v3006520, Lj0g3v0087779, Lj3g3v2920830, Lj0g3v0269119, Lj3g3v2888710, Lj0g3v0177229, Lj1g3v0112700, Lj0g3v0274039,
Lj1g3v5032330, Lj2g3v0621370, Lj1g3v0364140, Lj0g3v0071929, Lj2g3v1415150, Lj4g3v0472820, Lj4g3v2526030, Lj5g3v1698970, Lj0g3v0117299, Lj1g3v2977110, Lj4g3v2580380, Lj0g3v0260549, Lj1g3v3023510, Lj3g3v2575870, Lj5g3v0155470, Lj6g3v1065760, Lj4g3v0450990, Lj2g3v2902480, Lj0g3v0019969, Lj4g3v1107860, Lj3g3v1378010, Lj1g3v3975340, Lj2g3v3007410, Lj1g3v0414740, Lj2g3v1533020,
Lj2g3v1986450, Lj4g3v0119780, Lj0g3v0055249, Lj1g3v2095480, Lj4g3v1983190, Lj3g3v2990290, Lj1g3v3904330, Lj4g3v2225700, Lj2g3v1968330, Lj3g3v0931340, Lj2g3v1034530, Lj0g3v0275629, Lj4g3v0152670, Lj6g3v0933450, Lj0g3v0215789, Lj2g3v2150660, Lj0g3v0131429, Lj0g3v0204899, Lj4g3v1895870, Lj0g3v0254169, Lj4g3v2541450, Lj2g3v1890880, Lj0g3v0213839, Lj2g3v2560080, Lj0g3v0124139,
Lj0g3v0104469, Lj0g3v0080319, Lj0g3v0213489, Lj4g3v2604460, Lj0g3v0067199, Lj1g3v2035210, Lj4g3v1972060, Lj4g3v0120080, Lj0g3v0241449, Lj4g3v3113250, Lj1g3v2627580, Lj1g3v0725850, Lj3g3v0139620, Lj1g3v3597050, Lj4g3v2215050, Lj0g3v0140279, Lj0g3v0255679, Lj3g3v1993870, Lj2g3v0043660, Lj1g3v4578550, Lj1g3v2094440, Lj3g3v0754850, Lj0g3v0162109, Lj4g3v1614610, Lj1g3v4139330,
Lj6g3v1880390, Lj6g3v0108690, Lj3g3v0476960, Lj1g3v3944950, Lj5g3v1176910, Lj5g3v2288620, Lj1g3v4604380, Lj0g3v0140559, Lj5g3v0653880, Lj6g3v0985820, Lj6g3v0290880, Lj4g3v1328830, Lj1g3v4127450, Lj4g3v2434860, Lj6g3v0871220, Lj1g3v2184150, Lj3g3v2785700, Lj0g3v0141399, Lj5g3v1463380, Lj2g3v1510710, Lj0g3v0082449, Lj4g3v0409520, Lj0g3v0223059, Lj0g3v0161689, Lj0g3v0215069,
Lj2g3v0462760, Lj2g3v2878400, Lj0g3v0018419, Lj0g3v0077429, Lj0g3v0134739, Lj3g3v3325990, Lj1g3v0672150, Lj0g3v0251549, Lj3g3v1132650, Lj2g3v1984550, Lj0g3v0125669, Lj0g3v0175179, Lj6g3v0815690, Lj0g3v0086689, Lj5g3v0735780, Lj0g3v0212939, Lj1g3v1638570, Lj1g3v4515510, Lj1g3v2432910, Lj1g3v4446600, Lj0g3v0112999, Lj2g3v1904490, Lj1g3v5038160, Lj0g3v0270099, Lj0g3v0157329,
Lj0g3v0086029, Lj1g3v2216430, Lj1g3v1113900, Lj4g3v0912430, Lj2g3v2856070, Lj0g3v0004399, Lj0g3v0201029, Lj2g3v0950410, Lj1g3v4614440, Lj2g3v3106160, Lj3g3v1295950, Lj0g3v0186409, Lj3g3v0755500, Lj4g3v0877790, Lj0g3v0043079, Lj1g3v3328680, Lj0g3v0089149, Lj0g3v0080119, Lj5g3v0843430, Lj2g3v0062390, Lj6g3v1093360, Lj0g3v0235889, Lj2g3v0694730, Lj4g3v2523910, Lj1g3v4578480,
Lj0g3v0099619, Lj0g3v0073459, Lj3g3v0669230, Lj3g3v0718650, Lj0g3v0021579, Lj0g3v0188239, Lj2g3v0694690, Lj1g3v1991610, Lj5g3v0706590, Lj0g3v0271509, Lj0g3v0097249, Lj3g3v3085550, Lj3g3v2851120, Lj0g3v0105629, Lj3g3v0951120, Lj2g3v1014560, Lj0g3v0009189, Lj1g3v0027700, Lj1g3v3404470, Lj1g3v4729320, Lj4g3v2137100, Lj0g3v0045029, Lj1g3v1183520, Lj0g3v0216329, Lj5g3v0471450,
Lj2g3v1730210, Lj0g3v0119509, Lj2g3v1022370, Lj3g3v1618350, Lj0g3v0252959, Lj2g3v0914390, Lj0g3v0073639, Lj0g3v0140299, Lj2g3v2878270, Lj0g3v0146799, Lj5g3v1302260, Lj2g3v3320690, Lj0g3v0136799, Lj0g3v0037529, Lj0g3v0112689, Lj1g3v5060690, Lj0g3v0081639, Lj0g3v0176479, Lj0g3v0224599, Lj0g3v0198679, Lj5g3v1015110, Lj5g3v0483820, Lj5g3v1794670, Lj2g3v0856500, Lj3g3v2988250,
Lj2g3v1718700, Lj4g3v0486250, Lj4g3v0768530, Lj3g3v2054420, Lj1g3v0244570, Lj3g3v2737480, Lj2g3v1415170, Lj1g3v0651860, Lj0g3v0110199, Lj0g3v0215429, Lj0g3v0104149, Lj1g3v3244550, Lj0g3v0042099, Lj0g3v0007499, Lj3g3v2993420, Lj0g3v0238869, Lj1g3v3074080, Lj4g3v0485720, Lj0g3v0209509, Lj4g3v0149370, Lj1g3v4691720, Lj2g3v1425530, Lj0g3v0117389, Lj2g3v1550660, Lj1g3v5010660

Regulon: Lj1g3v0409040 targets
